# Peroxisome - Xanthomonas sontii
KEGG pathway xso04146
Organism: Xanthomonas sontii (Prokaryotes > Bacteria > other Gammaproteobacteria > Xanthomonas)
The steps and any description are KEGG's general ones. This genome's genes are matched to them by orthology.
Only part of this genome's gene assignments is listed here.
Class: Cellular Processes > Transport and catabolism

Peroxisomes are essential organelles that play a key role in redox signalling and lipid homeostasis. They contribute to many crucial metabolic processes such as fatty acid oxidation, biosynthesis of ether lipids and free radical detoxification. The biogenesis of peroxisomes starts with the early peroxins PEX3, PEX16 and PEX19 and proceeds via several steps. The import of membrane proteins into peroxisomes needs PEX19 for recognition, targeting and insertion via docking at PEX3. Matrix proteins in the cytosol are recognized by peroxisomal targeting signals (PTS) and transported to the docking complex at the peroxisomal membrane. Peroxisomes' deficiencies lead to severe and often fatal inherited peroxisomal disorders (PD). PDs are usually classified in two groups. The first group is disorders of peroxisome biogenesis which include Zellweger syndrome, and the second group is single peroxisomal enzyme deficiencies.

Genes
nudC (RAB70_01605): NAD+ diphosphatase [K03426; EC 3.6.1.22]
